Cofactor biosyntheses

Organism: Avena sativa
Source: Plant Reactome R-ASA-2867929

Inferred computationally, by protein orthology, from the curated rice pathway; names of forms and residue numbers follow that pathway's proteins.

Part of: Metabolism and regulation
Contains the pathways:
- Ascorbate biosynthesis
- Biotin biosynthesis II
- Chlorophyll a biosynthesis I
- Chlorophyll a biosynthesis II
- Chlorophyll cycle
- Flavin biosynthesis
- Folate polyglutamylation I
- Folate polyglutamylation II
- Gamma-glutamyl cycle
- Glutathione biosynthesis
- Glutathione redox reactions I
- Glutathione redox reactions II
- Methylerythritol phosphate pathway
- NAD biosynthesis I (from aspartate)
- Pantothenate and coenzyme A biosynthesis III
- Pantothenate biosynthesis I
- Pantothenate biosynthesis II
- Pantothenate biosynthesis III
- Phylloquinone biosynthesis
- Pyridoxal 5'-phosphate biosynthesis
- Pyridoxal 5'-phosphate salvage pathway
- Pyridoxamine anabolism
- Tetrahydrofolate biosynthesis I
- Tetrahydrofolate biosynthesis II
- Tetrapyrrole biosynthesis I
- Thiamine biosynthesis
- Vitamin E biosynthesis

Members (sub-pathways included) (244): AVESA.00001b.r3.1Ag0000116, AVESA.00001b.r3.1Ag0000624, AVESA.00001b.r3.1Ag0000668, AVESA.00001b.r3.1Ag0000748, AVESA.00001b.r3.1Ag0000851, AVESA.00001b.r3.1Ag0000853, AVESA.00001b.r3.1Ag0001003, AVESA.00001b.r3.1Ag0001147, AVESA.00001b.r3.1Ag0001418, AVESA.00001b.r3.1Ag0001642, AVESA.00001b.r3.1Ag0001745, AVESA.00001b.r3.1Ag0002412, AVESA.00001b.r3.1Ag0002649, AVESA.00001b.r3.1Ag0002938, AVESA.00001b.r3.1Ag0003006, AVESA.00001b.r3.1Ag0003271, AVESA.00001b.r3.1Cg0000137, AVESA.00001b.r3.1Cg0001229, AVESA.00001b.r3.1Cg0001296, AVESA.00001b.r3.1Cg0001397, AVESA.00001b.r3.1Cg0001509, AVESA.00001b.r3.1Cg0001514, AVESA.00001b.r3.1Cg0001702, AVESA.00001b.r3.1Cg0001863, AVESA.00001b.r3.1Dg0000089, AVESA.00001b.r3.1Dg0000595, AVESA.00001b.r3.1Dg0000644, AVESA.00001b.r3.1Dg0000736, AVESA.00001b.r3.1Dg0000832, AVESA.00001b.r3.1Dg0000834, AVESA.00001b.r3.1Dg0000995, AVESA.00001b.r3.1Dg0001147, AVESA.00001b.r3.1Dg0001428, AVESA.00001b.r3.1Dg0001502, AVESA.00001b.r3.1Dg0001679, AVESA.00001b.r3.1Dg0001777, AVESA.00001b.r3.1Dg0002282, AVESA.00001b.r3.1Dg0002563, AVESA.00001b.r3.1Dg0003194, AVESA.00001b.r3.1Dg0003292, AVESA.00001b.r3.1Dg0003556, AVESA.00001b.r3.1Dg0003574, AVESA.00001b.r3.1Dg0003602, AVESA.00001b.r3.2Ag0000495, AVESA.00001b.r3.2Ag0000524, AVESA.00001b.r3.2Ag0001492, AVESA.00001b.r3.2Ag0001586, AVESA.00001b.r3.2Ag0001758, AVESA.00001b.r3.2Ag0001779, AVESA.00001b.r3.2Ag0002692, AVESA.00001b.r3.2Cg0000264, AVESA.00001b.r3.2Cg0000335, AVESA.00001b.r3.2Cg0000387, AVESA.00001b.r3.2Cg0000851, AVESA.00001b.r3.2Cg0000957, AVESA.00001b.r3.2Cg0002008, AVESA.00001b.r3.2Cg0002207, AVESA.00001b.r3.2Cg0002304, AVESA.00001b.r3.2Cg0002465, AVESA.00001b.r3.2Cg0002482, AVESA.00001b.r3.2Dg0000047, AVESA.00001b.r3.2Dg0000289, AVESA.00001b.r3.2Dg0000501, AVESA.00001b.r3.2Dg0000740, AVESA.00001b.r3.2Dg0000992, AVESA.00001b.r3.2Dg0000998, AVESA.00001b.r3.2Dg0001413, AVESA.00001b.r3.2Dg0001509, AVESA.00001b.r3.2Dg0001680, AVESA.00001b.r3.2Dg0001703, AVESA.00001b.r3.2Dg0002374, AVESA.00001b.r3.2Dg0003032, AVESA.00001b.r3.2Dg0003103, AVESA.00001b.r3.3Ag0000399, AVESA.00001b.r3.3Ag0000681, AVESA.00001b.r3.3Ag0000987, AVESA.00001b.r3.3Ag0001780, AVESA.00001b.r3.3Cg0000150, AVESA.00001b.r3.3Cg0000338, AVESA.00001b.r3.3Cg0000640, AVESA.00001b.r3.3Cg0002009, AVESA.00001b.r3.3Cg0002694, AVESA.00001b.r3.3Cg0002870, AVESA.00001b.r3.3Cg0003040, AVESA.00001b.r3.3Cg0003084, AVESA.00001b.r3.3Dg0001319, AVESA.00001b.r3.3Dg0001974, AVESA.00001b.r3.3Dg0002491, AVESA.00001b.r3.3Dg0002639, AVESA.00001b.r3.4Ag0000012, AVESA.00001b.r3.4Ag0000445, AVESA.00001b.r3.4Ag0000453, AVESA.00001b.r3.4Ag0001029, AVESA.00001b.r3.4Ag0001399, AVESA.00001b.r3.4Ag0002000, AVESA.00001b.r3.4Ag0002172, AVESA.00001b.r3.4Ag0002304, AVESA.00001b.r3.4Ag0002458, AVESA.00001b.r3.4Ag0002595, AVESA.00001b.r3.4Ag0002614, AVESA.00001b.r3.4Ag0002643, AVESA.00001b.r3.4Ag0002849, AVESA.00001b.r3.4Ag0003028, AVESA.00001b.r3.4Ag0003189, AVESA.00001b.r3.4Ag0003231, AVESA.00001b.r3.4Ag0003464, AVESA.00001b.r3.4Cg0000352, AVESA.00001b.r3.4Cg0000805, AVESA.00001b.r3.4Cg0000844, AVESA.00001b.r3.4Cg0000885, AVESA.00001b.r3.4Cg0000914, AVESA.00001b.r3.4Cg0000933, AVESA.00001b.r3.4Cg0001221, AVESA.00001b.r3.4Cg0001232, AVESA.00001b.r3.4Cg0002107, AVESA.00001b.r3.4Cg0002209, AVESA.00001b.r3.4Cg0002927, AVESA.00001b.r3.4Cg0003216, AVESA.00001b.r3.4Cg0003567, AVESA.00001b.r3.4Dg0000269, AVESA.00001b.r3.4Dg0000354, AVESA.00001b.r3.4Dg0000792, AVESA.00001b.r3.4Dg0000797, AVESA.00001b.r3.4Dg0001392, AVESA.00001b.r3.4Dg0001741, AVESA.00001b.r3.4Dg0002353, AVESA.00001b.r3.4Dg0002531, AVESA.00001b.r3.4Dg0002588, AVESA.00001b.r3.4Dg0002856, AVESA.00001b.r3.4Dg0003007, AVESA.00001b.r3.4Dg0003591, AVESA.00001b.r3.5Ag0000549, AVESA.00001b.r3.5Ag0000715, AVESA.00001b.r3.5Ag0000811, AVESA.00001b.r3.5Ag0001092, AVESA.00001b.r3.5Ag0001407, AVESA.00001b.r3.5Ag0001511, AVESA.00001b.r3.5Ag0001575, AVESA.00001b.r3.5Ag0001809, AVESA.00001b.r3.5Ag0002281, AVESA.00001b.r3.5Ag0002319, AVESA.00001b.r3.5Ag0002594, AVESA.00001b.r3.5Ag0002676, AVESA.00001b.r3.5Ag0002875, AVESA.00001b.r3.5Ag0003048, AVESA.00001b.r3.5Ag0003188, AVESA.00001b.r3.5Cg0000142, AVESA.00001b.r3.5Cg0000151, AVESA.00001b.r3.5Cg0000196, AVESA.00001b.r3.5Cg0000316, AVESA.00001b.r3.5Cg0000857, AVESA.00001b.r3.5Cg0001093, AVESA.00001b.r3.5Cg0001338, AVESA.00001b.r3.5Cg0001911, AVESA.00001b.r3.5Cg0002218, AVESA.00001b.r3.5Cg0002289, AVESA.00001b.r3.5Cg0002496, AVESA.00001b.r3.5Cg0002633, AVESA.00001b.r3.5Cg0002756, AVESA.00001b.r3.5Cg0002997, AVESA.00001b.r3.5Cg0003290, AVESA.00001b.r3.5Dg0000155, AVESA.00001b.r3.5Dg0000324, AVESA.00001b.r3.5Dg0000401, AVESA.00001b.r3.5Dg0000665, AVESA.00001b.r3.5Dg0001006, AVESA.00001b.r3.5Dg0001084, AVESA.00001b.r3.5Dg0001163, AVESA.00001b.r3.5Dg0001395, AVESA.00001b.r3.5Dg0001866, AVESA.00001b.r3.5Dg0002119, AVESA.00001b.r3.5Dg0002192, AVESA.00001b.r3.5Dg0002388, AVESA.00001b.r3.5Dg0002550, AVESA.00001b.r3.5Dg0002681, AVESA.00001b.r3.5Dg0002954, AVESA.00001b.r3.5Dg0003396, AVESA.00001b.r3.6Ag0000085, AVESA.00001b.r3.6Ag0000090, AVESA.00001b.r3.6Ag0000839, AVESA.00001b.r3.6Ag0001184, AVESA.00001b.r3.6Ag0001248, AVESA.00001b.r3.6Ag0001482, AVESA.00001b.r3.6Ag0001600, AVESA.00001b.r3.6Ag0002008, AVESA.00001b.r3.6Ag0002030, AVESA.00001b.r3.6Ag0002092, AVESA.00001b.r3.6Ag0002375, AVESA.00001b.r3.6Ag0002497, AVESA.00001b.r3.6Ag0002861, AVESA.00001b.r3.6Ag0003340, AVESA.00001b.r3.6Cg0000195, AVESA.00001b.r3.6Cg0000484, AVESA.00001b.r3.6Cg0000597, AVESA.00001b.r3.6Cg0000998, AVESA.00001b.r3.6Cg0001027, AVESA.00001b.r3.6Cg0001298, AVESA.00001b.r3.6Cg0001557, AVESA.00001b.r3.6Cg0001833, AVESA.00001b.r3.6Cg0002763, AVESA.00001b.r3.6Cg0003093, AVESA.00001b.r3.6Cg0003247, AVESA.00001b.r3.6Cg0003491, AVESA.00001b.r3.6Dg0000547, AVESA.00001b.r3.6Dg0000793, AVESA.00001b.r3.6Dg0000868, AVESA.00001b.r3.6Dg0000928, AVESA.00001b.r3.6Dg0001171, AVESA.00001b.r3.6Dg0001288, AVESA.00001b.r3.6Dg0001672, AVESA.00001b.r3.6Dg0001699, AVESA.00001b.r3.7Ag0000105, AVESA.00001b.r3.7Ag0000252, AVESA.00001b.r3.7Ag0000275, AVESA.00001b.r3.7Ag0000622, AVESA.00001b.r3.7Ag0000891, AVESA.00001b.r3.7Ag0001385, AVESA.00001b.r3.7Ag0001628, AVESA.00001b.r3.7Ag0001638, AVESA.00001b.r3.7Ag0001683, AVESA.00001b.r3.7Ag0002317, AVESA.00001b.r3.7Ag0002544, AVESA.00001b.r3.7Cg0000260, AVESA.00001b.r3.7Cg0000883, AVESA.00001b.r3.7Cg0001286, AVESA.00001b.r3.7Cg0002028, AVESA.00001b.r3.7Cg0002333, AVESA.00001b.r3.7Cg0002854, AVESA.00001b.r3.7Cg0003062, AVESA.00001b.r3.7Cg0003072, AVESA.00001b.r3.7Dg0000377, AVESA.00001b.r3.7Dg0000601, AVESA.00001b.r3.7Dg0000609, AVESA.00001b.r3.7Dg0000618, AVESA.00001b.r3.7Dg0000662, AVESA.00001b.r3.7Dg0000797, AVESA.00001b.r3.7Dg0001313, AVESA.00001b.r3.7Dg0001539, AVESA.00001b.r3.7Dg0002298, AVESA.00001b.r3.7Dg0002584, AVESA.00001b.r3.7Dg0002960, AVESA.00001b.r3.7Dg0003193, AVESA.00001b.r3.7Dg0003524, AVESA.00001b.r3.Ung0000330